# Amino acid metabolism > biosynthesis > glutamate family > histidine > histidinol-phosphate phosphatase

Organism: Trifolium pratense
Source: MapMan bin assignment (PLAZA 5.0)

Genes assigned to this bin (1):
- TPR.G32188

Identifier: 4.1.1.2.8
Parent bin: Amino acid metabolism > biosynthesis > glutamate family > histidine
